GMP biosynthesis in Nocardioides glacieisoli

Class: Purine metabolism. Proteins placed by automatic annotation (unreviewed entries).

Sub-pathway: GMP from XMP (L-Gln route)
Step 1 of 1: GMP synthase (glutamine-hydrolyzing) (EC 6.3.5.2). Genes: guaA (EUA06_08175, A0A4Q2RRG5)
  XMP + L-glutamine + ATP + H2O = GMP + L-glutamate + AMP + diphosphate + 2 H(+) [RHEA:11680]
